Siroheme biosynthesis in Streptomyces ferrugineus

Class: Porphyrin-containing compound metabolism. Proteins placed by automatic annotation (unreviewed entries).

Sub-pathway: sirohydrochlorin from precorrin-2
Step 1 of 1: precorrin-2 dehydrogenase (EC 1.3.1.76). Genes: cobA (IM697_14845, A0A7M2STJ2)
  precorrin-2 + NAD(+) = sirohydrochlorin + NADH + 2 H(+) [RHEA:15613]
